# Glyoxylate and dicarboxylate metabolism - Spiroplasma phoeniceum
KEGG pathway sphh00630
Organism: Spiroplasma phoeniceum (Prokaryotes > Bacteria > Mycoplasmatota > Spiroplasma)
Derived from the reference map by orthology, which does not show that the pathway is active here.
Class: Metabolism > Carbohydrate metabolism

Reactions
- Glycine => L-Serine. 5,10-Methylenetetrahydrofolate + Glycine + H2O <=> Tetrahydrofolate + L-Serine (R00945, EC 2.1.2.1). Catalysed by glycine hydroxymethyltransferase: SDAV_002177.
- 4-Hydroxy-2-oxoglutarate <=> Pyruvate + Glyoxylate (R00470, EC 4.1.3.42). Catalysed by 2-dehydro-3-deoxyphosphogluconate aldolase / (4S)-4-hydroxy-2-oxoglutarate aldolase: SDAV_001369.
